Glycine biosynthesis in Microbacterium paludicola

Class: Amino-acid biosynthesis. Proteins placed by automatic annotation (unreviewed entries).

Sub-pathway: glycine from L-serine
Step 1 of 1: glycine hydroxymethyltransferase (EC 2.1.2.1). Genes: glyA (E4U02_15050, A0A4Y9FLP8)
  (6R)-5,10-methylene-5,6,7,8-tetrahydrofolate + glycine + H2O = (6S)-5,6,7,8-tetrahydrofolate + L-serine [RHEA:15481]
